2,3-trans-flavanols biosynthesis

Organism: Populus trichocarpa
Source: PoplarCyc Gramene table (computationally predicted pathway/genome database)

Reaction steps:
1. (2R,3S,4S)-leucodelphinidin + NADPH + H+ => gallocatechin + NADP+ + H2O (EC 1.17.1.3; RXN-9720)
   enzyme: leucoanthocyanidin reductase, encoded by GDPS-52095, GDPS-50978, GDPS-47297, GDPS-50977
2. (2R,3S,4S)-leucocyanidin + NADPH => catechin + NADP+ + H2O (EC 1.17.1.3; RXN-1484)
   enzyme: leucoanthocyanidin reductase, encoded by GDPS-52095, GDPS-50978, GDPS-47297, GDPS-50977
3. (2R,3S,4S)-leucopelargonidin + NADPH => afzelechin + NADP+ + H2O (EC 1.17.1.3; RXN-1481)
   enzyme: leucoanthocyanidin reductase, encoded by GDPS-52095, GDPS-50978, GDPS-47297, GDPS-50977

Genes (4): GDPS-52095, GDPS-50978, GDPS-47297, GDPS-50977

Identifier: PWY-6029
Synonyms: flavan-3-ols biosynthesis
Pathway class: Flavonoid Biosynthesis; Metabolic Clusters
Linked pathways: catechin -> proanthocyanidins biosynthesis from flavanols; (2R,3S,4S)-leucodelphinidin -> anthocyanin biosynthesis (delphinidin 3-O-glucoside) -> leucodelphinidin biosynthesis
Expected taxonomic range: Viridiplantae
Expected taxonomic range: Viridiplantae
References: PMID 18376845, 18004803, 20030585, 12788945, 16137727, 11130659, 12224601, 18645020, 14725861

Summary (from the reference record of this pathway):
Flavonoids are highly diverse class of plant plant polyphenols (with about 9000 compounds have been identified so far [PMID 16137727] that impart much of the color and flavor of fruits and vegetables. They exhibit a wide range of biological functions in higher plants such as UV protection, flower coloration, and antimicrobial a activity [PMID 11130659]. They also exhibit antioxidant and anticancer properties [PMID 12224601] [PMID 18645020]. Flavanols Flavanols also called flavan-3-ols represent a classs of flavonoids and are the building blocks of condensed tannins. They are antioxidants and clinical studies have shown the anticancer protective effects of flavanols catechin, epicatechin, gallocatechin, and epigallocatechin [PMID 14725861]. It has recently been shown that epicatechin present in dark chocolate has potential to promote cardiovascular health in humans. Flavan-3-ols exist in two sterioisofoms namely 2,3-trans-flavan-3-ols and 2,3-cis-flavan-3-ols. leucoanthocyanidin reductase converts leucoanthocyanidins to their corresponding 2,3-trans-flavan-3-ols.
